Mismatch repair - Streptomyces xiamenensis
KEGG pathway sxi03430
Organism: Streptomyces xiamenensis (Prokaryotes > Bacteria > Actinomycetota > Streptomyces)
Derived from the reference map by orthology, which does not show that the pathway is active here.
Class: Genetic Information Processing > Replication and repair

DNA mismatch repair (MMR) is a highly conserved biological pathway that plays a key role in maintaining genomic stability. MMR corrects DNA mismatches generated during DNA replication, thereby preventing mutations from becoming permanent in dividing cells. MMR also suppresses homologous recombination and was recently shown to play a role in DNA damage signaling. Defects in MMR are associated with genome-wide instability, predisposition to certain types of cancer including HNPCC, resistance to certain chemotherapeutic agents, and abnormalities in meiosis and sterility in mammalian systems. The Escherichia coli MMR pathway has been extensively studied and is well characterized. In E. coli, the mismatch-activated MutS-MutL-ATP complex licenses MutH to incise the nearest unmethylated GATC sequence. UvrD and an exonuclease generate a gap. This gap is filled by pol III and DNA ligase. The GATC sites are then methylated by Dam. Several human MMR proteins have been identified based on their homology to E. coli MMR proteins. These include human homologs of MutS and MutL. Although E. coli MutS and MutL proteins are homodimers, human MutS and MutL homologs are heterodimers. The role of hemimethylated dGATC sites as a signal for strand discrimination is not conserved from E. coli to human. Human MMR is presumed to be nick-directed in vivo, and is thought to discriminate daughter and template strands using a strand-specific nick.

Genes:
SXIM_33790: ATP-dependent DNA helicase II [K03657; EC 5.6.2.4]
SXIM_37650: ATP-dependent DNA helicase [K03657; EC 5.6.2.4]
SXIM_37690: ATP-dependent DNA helicase UvrD or PcrA [K03657; EC 5.6.2.4]
SXIM_36670: exodeoxyribonuclease VII large subunit [K03601; EC 3.1.11.6]
SXIM_36660: exodeoxyribonuclease vii small subunit [K03602; EC 3.1.11.6]
SXIM_26570: single-stranded DNA-binding protein [K03111]
SXIM_10070: dna polymerase iii subunit alpha [K02337; EC 2.7.7.7]
SXIM_26840: DNA polymerase III subunit beta [K02338; EC 2.7.7.7]
SXIM_25040: dna polymerase iii subunits gamma and tau [K02343; EC 2.7.7.7]
SXIM_15050: DNA polymerase III, delta subunit [K02340; EC 2.7.7.7]
SXIM_24260: DNA polymerase III, delta' subunit [K02341; EC 2.7.7.7]
SXIM_08150: DNA polymerase III subunit epsilon [K02342; EC 2.7.7.7]
SXIM_43160: NAD-dependent DNA ligase LigA [K01972; EC 6.5.1.2]
